Propanoate metabolism in Lachnospiraceae nov ERR1203970
Subsystem of AGORA2 Lachnospiraceae nov ERR1203970, a genome-scale metabolic model of Lachnospiraceae nov ERR1203970, version 2.01. It holds 4 reactions and 4 genes.
Reactions are grouped by the subsystem they have in other AGORA2 strains.

1. Acetoacetyl Coenzyme A:Acetate Coa-Transferase (AACOAT), EC 6.2.1.16
   Acetoacetate + ATP + CoA -> Acetoacetyl-CoA + AMP + Diphosphate  (cytoplasm)
   Genes: unknown gene and ERR1203970.contigs.RAST.CDS.3656
   Rhea 16120; KEGG R01357; MetaNetX MNXR95136

2. 2-Oxobutanoate formate lyase (OBTFL), EC 2.3.1.54
   2-Oxobutanoate + CoA -> Formate + Propanoyl-CoA  (cytoplasm)
   Genes: ERR1203970.contigs.RAST.CDS.2209
   MetaNetX MNXR3938

3. Phosphate acetyltransferase (PTA2), EC 2.3.1.8
   phosphate + Propanoyl-CoA -> CoA + Propanoyl phosphate  (cytoplasm)
   Genes: ERR1203970.contigs.RAST.CDS.543
   MetaNetX MNXR4501

4. Propionate kinase (PPAKr), EC 2.7.2.1
   ADP + Propanoyl phosphate <-> ATP + Propionate  (cytoplasm)
   Genes: ERR1203970.contigs.RAST.CDS.544
   MetaNetX MNXR4375